Heme A biosynthesis in Komagataeibacter sucrofermentans

Class: Porphyrin-containing compound metabolism. Proteins placed by automatic annotation (unreviewed entries).

Sub-pathway: heme A from heme O
Step 1 of 1: heme a synthase (EC 1.17.99.9). Genes: ctaA (CFR77_11290, A0A318QMH2)
  Fe(II)-heme o + 2 A + H2O = Fe(II)-heme a + 2 AH2 [RHEA:63388]
